Phospholipid metabolism in Elstera litoralis

Class: Lipid metabolism. Proteins placed by automatic annotation (unreviewed entries).

Member: acyl phosphate:glycerol-3-phosphate acyltransferase (EC 2.3.1.275). Genes: plsY (VZ95_12875, A0A0F3IRP7)
  an acyl phosphate + sn-glycerol 3-phosphate = a 1-acyl-sn-glycero-3-phosphate + phosphate [RHEA:34075]
Member: phosphate acyltransferase (EC 2.3.1.274). Genes: plsX (VZ95_09690, A0A0F3IT57)
  a fatty acyl-[ACP] + phosphate = an acyl phosphate + holo-[ACP] [RHEA:42292]
